A KEGG organism pathway
Organism: Comamonas odontotermitis (Prokaryotes > Bacteria > Betaproteobacteria > Comamonas)
Genes are placed on KEGG's reference pathway by orthology. The organism may not use every step.

Reactions:
* L-Tyrosine => L-Tyrosyl-tRNA(Tyr). ATP + L-Tyrosine + tRNA(Tyr) <=> AMP + Diphosphate + L-Tyrosyl-tRNA(Tyr) (R02918, EC 6.1.1.1). Catalysed by tyrosyl-tRNA synthetase: tyrS (LAD35_18245).
* L-Alanine => L-Alanyl-tRNA. ATP + L-Alanine + tRNA(Ala) <=> AMP + Diphosphate + L-Alanyl-tRNA (R03038, EC 6.1.1.7). Catalysed by alanyl-tRNA synthetase: alaS (LAD35_07705).
* L-Arginine => L-Arginyl-tRNA(Arg). ATP + L-Arginine + tRNA(Arg) <=> AMP + Diphosphate + L-Arginyl-tRNA(Arg) (R03646, EC 6.1.1.19). Catalysed by arginyl-tRNA synthetase: argS (LAD35_20475).
* L-Asparaginyl-tRNA(Asn) => L-Aspartyl-tRNA(Asn). L-Asparaginyl-tRNA(Asn) + L-Glutamate + Orthophosphate + ADP <=> L-Aspartyl-tRNA(Asn) + L-Glutamine + ATP + H2O (R04212, EC 6.3.5.6). Catalysed by aspartyl-tRNA(Asn)/glutamyl-tRNA(Gln) amidotransferase subunit A: gatA (LAD35_01835), LAD35_16905, LAD35_18915; aspartyl-tRNA(Asn)/glutamyl-tRNA(Gln) amidotransferase subunit B: gatB (LAD35_01830); aspartyl-tRNA(Asn)/glutamyl-tRNA(Gln) amidotransferase subunit C: gatC (LAD35_01845).
* L-Cysteine => L-Cysteinyl-tRNA(Cys). ATP + L-Cysteine + tRNA(Cys) <=> AMP + Diphosphate + L-Cysteinyl-tRNA(Cys) (R03650, EC 6.1.1.16). Catalysed by cysteinyl-tRNA synthetase: cysS (LAD35_13075).
* L-Glutamine => Glutaminyl-tRNA. ATP + L-Glutamine + tRNA(Gln) <=> AMP + Diphosphate + Glutaminyl-tRNA (R03652, EC 6.1.1.18). Catalysed by glutaminyl-tRNA synthetase: LAD35_07300.
* Glutaminyl-tRNA => L-Glutamyl-tRNA(Gln). Glutaminyl-tRNA + L-Glutamate + Orthophosphate + ADP <=> L-Glutamyl-tRNA(Gln) + L-Glutamine + ATP + H2O (R03905, EC 6.3.5.7). Catalysed by aspartyl-tRNA(Asn)/glutamyl-tRNA(Gln) amidotransferase subunit A: gatA, LAD35_16905, LAD35_18915; aspartyl-tRNA(Asn)/glutamyl-tRNA(Gln) amidotransferase subunit B: gatB; aspartyl-tRNA(Asn)/glutamyl-tRNA(Gln) amidotransferase subunit C: gatC.
* Glycine => Glycyl-tRNA(Gly). ATP + Glycine + tRNA(Gly) <=> AMP + Diphosphate + Glycyl-tRNA(Gly) (R03654, EC 6.1.1.14). Catalysed by glycyl-tRNA synthetase alpha chain: glyQ (LAD35_18805); glycyl-tRNA synthetase beta chain: glyS (LAD35_18795).
* L-Histidine => L-Histidyl-tRNA(His). ATP + L-Histidine + tRNA(His) <=> AMP + Diphosphate + L-Histidyl-tRNA(His) (R03655, EC 6.1.1.21). Catalysed by histidyl-tRNA synthetase: hisS (LAD35_12665).
* L-Isoleucine => L-Isoleucyl-tRNA(Ile). ATP + L-Isoleucine + tRNA(Ile) <=> AMP + Diphosphate + L-Isoleucyl-tRNA(Ile) (R03656, EC 6.1.1.5). Catalysed by isoleucyl-tRNA synthetase: ileS (LAD35_16680).
* L-Leucine => L-Leucyl-tRNA. ATP + L-Leucine + tRNA(Leu) <=> AMP + Diphosphate + L-Leucyl-tRNA (R03657, EC 6.1.1.4). Catalysed by leucyl-tRNA synthetase: leuS (LAD35_02620).
* L-Lysine => L-Lysyl-tRNA. ATP + L-Lysine + tRNA(Lys) <=> AMP + Diphosphate + L-Lysyl-tRNA (R03658, EC 6.1.1.6). Catalysed by lysyl-tRNA synthetase, class II: lysS (LAD35_04575).
* L-Methionine => L-Methionyl-tRNA. ATP + L-Methionine + tRNA(Met) <=> AMP + Diphosphate + L-Methionyl-tRNA (R03659, EC 6.1.1.10). Catalysed by methionyl-tRNA synthetase: metG (LAD35_04335).
* L-Methionyl-tRNA + 10-Formyltetrahydrofolate <=> Tetrahydrofolate + N-Formylmethionyl-tRNA (R03940, EC 2.1.2.9). Catalysed by methionyl-tRNA formyltransferase: fmt (LAD35_19455).
* L-Phenylalanine => L-Phenylalanyl-tRNA(Phe). ATP + L-Phenylalanine + tRNA(Phe) <=> AMP + Diphosphate + L-Phenylalanyl-tRNA(Phe) (R03660, EC 6.1.1.20). Catalysed by phenylalanyl-tRNA synthetase alpha chain: pheS (LAD35_14365); phenylalanyl-tRNA synthetase beta chain: pheT (LAD35_14360).
* L-Proline => L-Prolyl-tRNA(Pro). ATP + L-Proline + tRNA(Pro) <=> AMP + Diphosphate + L-Prolyl-tRNA(Pro) (R03661, EC 6.1.1.15). Catalysed by prolyl-tRNA synthetase: LAD35_17095.
* L-Serine => L-Seryl-tRNA(Ser). ATP + L-Serine + tRNA(Ser) <=> AMP + Diphosphate + L-Seryl-tRNA(Ser) (R03662, EC 6.1.1.11). Catalysed by seryl-tRNA synthetase: serS (LAD35_04425).
* L-Threonine => L-Threonyl-tRNA(Thr). ATP + L-Threonine + tRNA(Thr) <=> AMP + Diphosphate + L-Threonyl-tRNA(Thr) (R03663, EC 6.1.1.3). Catalysed by threonyl-tRNA synthetase: thrS (LAD35_14385).
* L-Tryptophan => L-Tryptophanyl-tRNA(Trp). ATP + L-Tryptophan + tRNA(Trp) <=> AMP + Diphosphate + L-Tryptophanyl-tRNA(Trp) (R03664, EC 6.1.1.2). Catalysed by tryptophanyl-tRNA synthetase: LAD35_05070.
* L-Valine => L-Valyl-tRNA(Val). ATP + L-Valine + tRNA(Val) <=> AMP + Diphosphate + L-Valyl-tRNA(Val) (R03665, EC 6.1.1.9). Catalysed by valyl-tRNA synthetase: LAD35_14840.
* L-Aspartate => L-Aspartyl-tRNA(Asp). tRNA(Asp) + L-Aspartate + ATP <=> L-Aspartyl-tRNA(Asp) + Diphosphate + AMP (R05577, EC 6.1.1.12). Catalysed by aspartyl-tRNA synthetase: aspS (LAD35_16960).
* L-Glutamate => L-Glutamyl-tRNA(Glu). tRNA(Glu) + L-Glutamate + ATP <=> L-Glutamyl-tRNA(Glu) + Diphosphate + AMP (R05578, EC 6.1.1.17). Catalysed by glutamyl-tRNA synthetase: gltX (LAD35_08440).
* L-Serine => L-Seryl-tRNA(Sec). ATP + L-Serine + tRNA(Sec) <=> AMP + Diphosphate + L-Seryl-tRNA(Sec) (R08218, EC 6.1.1.11). Catalysed by seryl-tRNA synthetase: serS.
* L-Seryl-tRNA(Sec) => L-Selenocysteinyl-tRNA(Sec). L-Seryl-tRNA(Sec) + Selenophosphoric acid <=> L-Selenocysteinyl-tRNA(Sec) + Orthophosphate (R08219, EC 2.9.1.1). Catalysed by L-seryl-tRNA(Ser) seleniumtransferase: selA (LAD35_03385).

Other genes on the map:
* LAD35_02720: tRNA-Ala [K14218]
* LAD35_02745: tRNA-Ala [K14218]
* LAD35_08445: tRNA-Ala [K14218]
* LAD35_08470: tRNA-Ala [K14218]
* LAD35_08485: tRNA-Ala [K14218]
* LAD35_12595: tRNA-Ala [K14218]
* LAD35_20295: tRNA-Ala [K14218]
* LAD35_21990: tRNA-Ala [K14218]
* LAD35_22015: tRNA-Ala [K14218]
* LAD35_02225: tRNA-Arg [K14219]
* LAD35_02315: tRNA-Arg [K14219]
* LAD35_03880: tRNA-Arg [K14219]
* LAD35_05000: tRNA-Arg [K14219]
* LAD35_07025: tRNA-Arg [K14219]
* LAD35_16125: tRNA-Arg [K14219]
* LAD35_13260: tRNA-Asn [K14220]
* LAD35_13265: tRNA-Asn [K14220]
* LAD35_13270: tRNA-Asn [K14220]
* LAD35_13275: tRNA-Asn [K14220]
* LAD35_08455: tRNA-Asp [K14221]
* LAD35_08465: tRNA-Asp [K14221]
* LAD35_08480: tRNA-Asp [K14221]
* LAD35_08495: tRNA-Asp [K14221]
* LAD35_15880: tRNA-Cys [K14222]
* LAD35_16855: tRNA-Gln [K14223]
* LAD35_08450: tRNA-Glu [K14224]
* LAD35_08460: tRNA-Glu [K14224]
* LAD35_08475: tRNA-Glu [K14224]
* LAD35_08490: tRNA-Glu [K14224]
* LAD35_02325: tRNA-Gly [K14225]
* LAD35_10225: tRNA-Gly [K14225]
* LAD35_15865: tRNA-Gly [K14225]
* LAD35_15870: tRNA-Gly [K14225]
* LAD35_15875: tRNA-Gly [K14225]
* LAD35_15885: tRNA-Gly [K14225]
* LAD35_14875: tRNA-His [K14226]
* LAD35_02715: tRNA-Ile [K14227]
* LAD35_02740: tRNA-Ile [K14227]
* LAD35_12600: tRNA-Ile [K14227]
* LAD35_20290: tRNA-Ile [K14227]
* LAD35_21985: tRNA-Ile [K14227]
* LAD35_22010: tRNA-Ile [K14227]
* LAD35_06000: tRNA-Leu [K14228]
* LAD35_14185: tRNA-Leu [K14228]
* LAD35_14190: tRNA-Leu [K14228]
* LAD35_14195: tRNA-Leu [K14228]
* LAD35_14200: tRNA-Leu [K14228]
* LAD35_14865: tRNA-Leu [K14228]
* LAD35_15860: tRNA-Leu [K14228]
* LAD35_15915: tRNA-Leu [K14228]
* LAD35_11430: tRNA-Lys [K14229]
* LAD35_16365: tRNA-Lys [K14229]
* LAD35_16370: tRNA-Lys [K14229]
* LAD35_03505: tRNA-Met [K14230]
* LAD35_03510: tRNA-Met [K14230]
* LAD35_16805: tRNA-Ile [K14230]
* LAD35_21375: tRNA-Met [K14230]
* LAD35_21380: tRNA-Met [K14230]
* LAD35_02405: tRNA-Phe [K14231]
* LAD35_09905: tRNA-Pro [K14232]
* LAD35_09985: tRNA-Pro [K14232]
* LAD35_09990: tRNA-Pro [K14232]
* LAD35_14345: tRNA-Pro [K14232]
* LAD35_04995: tRNA-Ser [K14233]
* LAD35_07955: tRNA-Ser [K14233]
* LAD35_13050: tRNA-Ser [K14233]
* LAD35_16695: tRNA-Ser [K14233]
* LAD35_02330: tRNA-Thr [K14234]
* LAD35_08235: tRNA-Thr [K14234]
* LAD35_17185: tRNA-Thr [K14234]
* LAD35_02340: tRNA-Trp [K14235]
* LAD35_02320: tRNA-Tyr [K14236]
* LAD35_09495: tRNA-Val [K14237]
* LAD35_09500: tRNA-Val [K14237]
* LAD35_09505: tRNA-Val [K14237]
* LAD35_14885: tRNA-Val [K14237]
* LAD35_15275: tRNA-Val [K14237]
* LAD35_03375: tRNA-Sec [K14238]

This pathway is Aminoacyl-tRNA biosynthesis - Comamonas odontotermitis.
KEGG pathway codo00970
Class: Genetic Information Processing > Translation
